Protoheme biosynthesis in Pseudonocardia oroxyli

Class: Porphyrin-containing compound metabolism. Proteins placed by automatic annotation (unreviewed entries).

Member: coproporphyrinogen III oxidase (coproporphyrin-forming) (EC 1.3.3.15). Genes: SAMN05216377_101322 (A0A1G7EB58)
  coproporphyrinogen III + 3 O2 = coproporphyrin III + 3 H2O2 [RHEA:43436]
Member: coproporphyrin ferrochelatase (EC 4.99.1.9). Genes: cpfC (SAMN05216377_103103, A0A1G7HS40)
  Fe-coproporphyrin III + 2 H(+) = coproporphyrin III + Fe(2+) [RHEA:49572]
